IMP biosynthesis via salvage pathway in Penelope pileata

Class: Purine metabolism. Proteins placed by automatic annotation (unreviewed entries).

Sub-pathway: IMP from hypoxanthine
Step 1 of 1: hypoxanthine phosphoribosyltransferase (EC 2.4.2.8). Genes: Hprt1_0 (PENPIL_R03355, A0A851P4M9)
  IMP + diphosphate = hypoxanthine + 5-phospho-alpha-D-ribose 1-diphosphate [RHEA:17973]
  GMP + diphosphate = guanine + 5-phospho-alpha-D-ribose 1-diphosphate [RHEA:25424]

Not placed at a step:
Other members. Genes: Ampd1 (PENPIL_R08152, A0A851NJB7), Ampd3 (PENPIL_R05811, A0A851P676)
